Carbohydrate-active enzymes of one genome, by CAZy family (locus or protein name [GenBank protein]).
Glycoside Hydrolases (GH) in 37 proteins; GlycosylTransferases (GT) in 35 proteins; Carbohydrate Esterases (CE) in 1 proteins; Carbohydrate-Binding Modules (CBM) in 11 proteins

GH1
  NCTC10475_00072 [VEI29743.1]
GH3
  NCTC10475_01423 (BglX) [VEI33333.1]
  NCTC10475_02490 (YcfO) [VEI35432.1]
GH5
  NCTC10475_02793 (Egl_2) [VEI35996.1]
  NCTC10475_01655 (Egl_1) [VEI33911.1]
GH13
  NCTC10475_00035 [VEI29669.1]
  NCTC10475_03627 (Tres_2) [VEI37233.1]
  NCTC10475_00760 (Mall_1) [VEI31474.1]
  NCTC10475_03626 (Mall_2) [VEI37232.1]
  NCTC10475_01991 (TreY) [VEI34538.1]
  NCTC10475_01979 (Tres_1) [VEI34516.1]
  NCTC10475_01978 (Glge1) [VEI34515.1]
  NCTC10475_00752 (MalS) [VEI31449.1]
GH13+CBM20
  NCTC10475_00750 (AmyP) [VEI31443.1]
GH19
  NCTC10475_02434 [VEI35326.1]
GH23
  NCTC10475_02130 (Mltf_2) [VEI34782.1]
  NCTC10475_03969 (Slt_2) [VEI37569.1]
  NCTC10475_01053 (Mltf_1) [VEI32295.1]
  NCTC10475_01332 [VEI33089.1]
  NCTC10475_01662 (Slt_1) [VEI33925.1]
GH23+CBM50+CBM50+CBM50
  NCTC10475_01888 (MltD) [VEI34341.1]
GH33
  NCTC10475_02014 [VEI34584.1]
GH37
  NCTC10475_00357 (TreA) [VEI30330.1]
GH39
  NCTC10475_02399 [VEI35262.1]
GH73
  NCTC10475_02843 (FlgJ) [VEI36093.1]
GH77
  NCTC10475_01992 (MalQ) [VEI34540.1]
GH103
  NCTC10475_00506 (Mltb_2) [VEI30758.1]
  NCTC10475_00499 (Mltb_1) [VEI30737.1]
GH186
  NCTC10475_01424 (MdoG) [VEI33343.1]
GHnc
  NCTC10475_01516 (YceG) [VEI33591.1]
  NCTC10475_00500 [VEI30740.1]
GT1
  NCTC10475_00405 (CrtX) [VEI30468.1]
GT2
  NCTC10475_03838 (BcsA) [VEI37441.1]
  NCTC10475_04136 (IcaA) [VEI37734.1]
  NCTC10475_02405 [VEI35273.1]
  NCTC10475_01650 [VEI33901.1]
  NCTC10475_02292 (SpsA) [VEI35079.1]
  NCTC10475_02393 [VEI35251.1]
  NCTC10475_01425 (MdoH) [VEI33346.1]
GT2+GT2+GT2
  NCTC10475_02291 (KfoC) [VEI35077.1]
GT4
  NCTC10475_02402 (PimB) [VEI35268.1]
  NCTC10475_00433 (RfaG) [VEI30548.1]
  NCTC10475_00438 (Msha_1) [VEI30563.1]
  NCTC10475_02400 (Msha_2) [VEI35264.1]
  NCTC10475_00070 [VEI29739.1]
  NCTC10475_02766 (MgtA) [VEI35944.1]
  NCTC10475_02397 [VEI35258.1]
GT5
  NCTC10475_01994 (GlgA) [VEI34544.1]
GT9
  NCTC10475_00431 (WaaF) [VEI30542.1]
  NCTC10475_00432 (WaaC) [VEI30545.1]
GT19
  NCTC10475_02715 (LpxB) [VEI35847.1]
GT20
  NCTC10475_00886 (OtsA) [VEI31821.1]
GT26
  NCTC10475_01649 (TagA) [VEI33899.1]
GT28
  NCTC10475_03122 (MurG) [VEI36606.1]
GT30
  NCTC10475_00457 (WaaA) [VEI30612.1]
GT35
  NCTC10475_02222 (MalP) [VEI34945.1]
  NCTC10475_03791 (GlgP) [VEI37397.1]
GT51
  NCTC10475_00857 (MrcB) [VEI31749.1]
  NCTC10475_00267 (MtgA) [VEI30127.1]
  NCTC10475_03561 (MrcA) [VEI37168.1]
GT73
  NCTC10475_00445 [VEI30580.1]
GT84+GH189+GH94
  NCTC10475_02648 [VEI35726.1]
GT104
  NCTC10475_01621 [VEI33842.1]
GT119
  NCTC10475_03123 (FtsW) [VEI36608.1]
  NCTC10475_00498 (RodA) [VEI30734.1]
GT121
  NCTC10475_00444 [VEI30577.1]
CE4
  NCTC10475_01036 [VEI32245.1]
CBM41+CBM48+GH13
  NCTC10475_01180 (PulA) [VEI32649.1]
CBM48+GH13
  NCTC10475_01993 (TreZ) [VEI34542.1]
  NCTC10475_01980 (GlgB) [VEI34517.1]
  NCTC10475_01989 (GlgX) [VEI34534.1]
CBM50
  NCTC10475_00023 [VEI29645.1]
  NCTC10475_00593 (AmiB) [VEI31017.1]
  NCTC10475_02693 (Nlpd_1) [VEI35803.1]
  NCTC10475_00122 [VEI29839.1]

The entry described above is Stutzerimonas stutzeri NCTC10475.